Aminoacyl-tRNA biosynthesis - Gemella haemolysans
KEGG pathway gha00970
Organism: Gemella haemolysans (Prokaryotes > Bacteria > Bacilli > Gemella)
Genes are placed on KEGG's reference pathway by orthology. The organism may not use every step.
Only part of this genome's gene assignments is listed here.
Class: Genetic Information Processing > Translation

[Reactions]
- L-Tyrosine => L-Tyrosyl-tRNA(Tyr). ATP + L-Tyrosine + tRNA(Tyr) <=> AMP + Diphosphate + L-Tyrosyl-tRNA(Tyr) (R02918, EC 6.1.1.1). Catalysed by tyrosyl-tRNA synthetase: tyrS (NCTC10459_00197).
- L-Alanine => L-Alanyl-tRNA. ATP + L-Alanine + tRNA(Ala) <=> AMP + Diphosphate + L-Alanyl-tRNA (R03038, EC 6.1.1.7). Catalysed by alanyl-tRNA synthetase: alaS (NCTC10459_00925).
- L-Arginine => L-Arginyl-tRNA(Arg). ATP + L-Arginine + tRNA(Arg) <=> AMP + Diphosphate + L-Arginyl-tRNA(Arg) (R03646, EC 6.1.1.19). Catalysed by arginyl-tRNA synthetase: argS (NCTC10459_01476).
- L-Asparagine => L-Asparaginyl-tRNA(Asn). ATP + L-Asparagine + tRNA(Asn) <=> AMP + Diphosphate + L-Asparaginyl-tRNA(Asn) (R03648, EC 6.1.1.22). Catalysed by asparaginyl-tRNA synthetase: asnS (NCTC10459_00906).
- L-Asparaginyl-tRNA(Asn) => L-Aspartyl-tRNA(Asn). L-Asparaginyl-tRNA(Asn) + L-Glutamate + Orthophosphate + ADP <=> L-Aspartyl-tRNA(Asn) + L-Glutamine + ATP + H2O (R04212, EC 6.3.5.6). Catalysed by aspartyl-tRNA(Asn)/glutamyl-tRNA(Gln) amidotransferase subunit A: gatA_3 (NCTC10459_01024); aspartyl-tRNA(Asn)/glutamyl-tRNA(Gln) amidotransferase subunit B: gatB (NCTC10459_01023); aspartyl-tRNA(Asn)/glutamyl-tRNA(Gln) amidotransferase subunit C: gatC (NCTC10459_01025).
- L-Cysteine => L-Cysteinyl-tRNA(Cys). ATP + L-Cysteine + tRNA(Cys) <=> AMP + Diphosphate + L-Cysteinyl-tRNA(Cys) (R03650, EC 6.1.1.16). Catalysed by cysteinyl-tRNA synthetase: cysS (NCTC10459_00422).
- L-Glutamate => L-Glutamyl-tRNA(Gln). ATP + L-Glutamate + tRNA(Gln) <=> AMP + Diphosphate + L-Glutamyl-tRNA(Gln) (R03651, EC 6.1.1.24). Catalysed by nondiscriminating glutamyl-tRNA synthetase: gltX (NCTC10459_00757).
- Glutaminyl-tRNA => L-Glutamyl-tRNA(Gln). Glutaminyl-tRNA + L-Glutamate + Orthophosphate + ADP <=> L-Glutamyl-tRNA(Gln) + L-Glutamine + ATP + H2O (R03905, EC 6.3.5.7). Catalysed by aspartyl-tRNA(Asn)/glutamyl-tRNA(Gln) amidotransferase subunit A: gatA_3; aspartyl-tRNA(Asn)/glutamyl-tRNA(Gln) amidotransferase subunit B: gatB; aspartyl-tRNA(Asn)/glutamyl-tRNA(Gln) amidotransferase subunit C: gatC.
- Glycine => Glycyl-tRNA(Gly). ATP + Glycine + tRNA(Gly) <=> AMP + Diphosphate + Glycyl-tRNA(Gly) (R03654, EC 6.1.1.14). Catalysed by glycyl-tRNA synthetase: glyQS (NCTC10459_00792).
- L-Histidine => L-Histidyl-tRNA(His). ATP + L-Histidine + tRNA(His) <=> AMP + Diphosphate + L-Histidyl-tRNA(His) (R03655, EC 6.1.1.21). Catalysed by histidyl-tRNA synthetase: hisS (NCTC10459_01471).
- L-Isoleucine => L-Isoleucyl-tRNA(Ile). ATP + L-Isoleucine + tRNA(Ile) <=> AMP + Diphosphate + L-Isoleucyl-tRNA(Ile) (R03656, EC 6.1.1.5). Catalysed by isoleucyl-tRNA synthetase: ileS (NCTC10459_00988).
- L-Leucine => L-Leucyl-tRNA. ATP + L-Leucine + tRNA(Leu) <=> AMP + Diphosphate + L-Leucyl-tRNA (R03657, EC 6.1.1.4). Catalysed by leucyl-tRNA synthetase: leuS (NCTC10459_00114).
- L-Lysine => L-Lysyl-tRNA. ATP + L-Lysine + tRNA(Lys) <=> AMP + Diphosphate + L-Lysyl-tRNA (R03658, EC 6.1.1.6). Catalysed by lysyl-tRNA synthetase, class II: lysS (NCTC10459_01172).
- L-Methionine => L-Methionyl-tRNA. ATP + L-Methionine + tRNA(Met) <=> AMP + Diphosphate + L-Methionyl-tRNA (R03659, EC 6.1.1.10). Catalysed by methionyl-tRNA synthetase: metG (NCTC10459_00519).
- L-Methionyl-tRNA + 10-Formyltetrahydrofolate <=> Tetrahydrofolate + N-Formylmethionyl-tRNA (R03940, EC 2.1.2.9). Catalysed by methionyl-tRNA formyltransferase: fmt (NCTC10459_00901).
- L-Phenylalanine => L-Phenylalanyl-tRNA(Phe). ATP + L-Phenylalanine + tRNA(Phe) <=> AMP + Diphosphate + L-Phenylalanyl-tRNA(Phe) (R03660, EC 6.1.1.20). Catalysed by phenylalanyl-tRNA synthetase alpha chain: pheS (NCTC10459_00968); phenylalanyl-tRNA synthetase beta chain: pheT_1 (NCTC10459_00967).
- L-Proline => L-Prolyl-tRNA(Pro). ATP + L-Proline + tRNA(Pro) <=> AMP + Diphosphate + L-Prolyl-tRNA(Pro) (R03661, EC 6.1.1.15). Catalysed by prolyl-tRNA synthetase: proS (NCTC10459_01446).
- L-Serine => L-Seryl-tRNA(Ser). ATP + L-Serine + tRNA(Ser) <=> AMP + Diphosphate + L-Seryl-tRNA(Ser) (R03662, EC 6.1.1.11). Catalysed by seryl-tRNA synthetase: serS (NCTC10459_00531).
- L-Threonine => L-Threonyl-tRNA(Thr). ATP + L-Threonine + tRNA(Thr) <=> AMP + Diphosphate + L-Threonyl-tRNA(Thr) (R03663, EC 6.1.1.3). Catalysed by threonyl-tRNA synthetase: thrS (NCTC10459_01229).
- L-Tryptophan => L-Tryptophanyl-tRNA(Trp). ATP + L-Tryptophan + tRNA(Trp) <=> AMP + Diphosphate + L-Tryptophanyl-tRNA(Trp) (R03664, EC 6.1.1.2). Catalysed by tryptophanyl-tRNA synthetase: trpS2 (NCTC10459_01420).
- L-Valine => L-Valyl-tRNA(Val). ATP + L-Valine + tRNA(Val) <=> AMP + Diphosphate + L-Valyl-tRNA(Val) (R03665, EC 6.1.1.9). Catalysed by valyl-tRNA synthetase: valS (NCTC10459_01348).
- L-Aspartate => L-Aspartyl-tRNA(Asp). tRNA(Asp) + L-Aspartate + ATP <=> L-Aspartyl-tRNA(Asp) + Diphosphate + AMP (R05577, EC 6.1.1.12). Catalysed by aspartyl-tRNA synthetase: aspS (NCTC10459_01470).
- L-Glutamate => L-Glutamyl-tRNA(Glu). tRNA(Glu) + L-Glutamate + ATP <=> L-Glutamyl-tRNA(Glu) + Diphosphate + AMP (R05578, EC 6.1.1.24). Catalysed by nondiscriminating glutamyl-tRNA synthetase: gltX.
- L-Serine => L-Seryl-tRNA(Sec). ATP + L-Serine + tRNA(Sec) <=> AMP + Diphosphate + L-Seryl-tRNA(Sec) (R08218, EC 6.1.1.11). Catalysed by seryl-tRNA synthetase: serS.
- L-Seryl-tRNA(Sec) => L-Selenocysteinyl-tRNA(Sec). L-Seryl-tRNA(Sec) + Selenophosphoric acid <=> L-Selenocysteinyl-tRNA(Sec) + Orthophosphate (R08219, EC 2.9.1.1). Catalysed by L-seryl-tRNA(Ser) seleniumtransferase: selA (NCTC10459_00245).

[Other genes on the map]
- NCTC10459_01293: tRNA-Asn [K14220]
- NCTC10459_00182: tRNA-Thr [K14234]
